Organism: Methanothrix harundinacea 6Ac. Proteins placed by automatic annotation (unreviewed entries).

Member: methanogen homoaconitase (EC 4.2.1.114). Genes: hacB (Mhar_2395, G7WRK5)
  (2R)-homocitrate = (2R,3S)-homoisocitrate [RHEA:32303]

Pathway: 2-oxosuberate biosynthesis (organic acid metabolism) in Methanothrix harundinacea 6Ac.
